Alkane degradation in Pseudomonas nabeulensis

Class: Hydrocarbon metabolism. Proteins placed by automatic annotation (unreviewed entries).

Other members. Genes: DYL61_14355 (A0A4Z0B3J1)
